Clusters of the STRING functional association network
Organism: Monodelphis domestica

Mixed, incl. Interleukin-7 signaling, and Protein patched/dispatched: LOXL4, MARCHF2, GPR27, ZMYM3, PTCHD1, HTRA3, PTCHD3, PGBD5, PLAGL1, HARBI1, ZIC1, QRICH1, PTCHD4, BLCAP, F6X8T7_MONDO, DISP3, RAG2, RAG1, GPR85, F6UUP3_MONDO, K7DZQ5_MONDO, K7E044_MONDO, K7E252_MONDO, K7E263_MONDO, K7E3Q4_MONDO, K7E4V1_MONDO, ENSMODP00000041392, ENSMODP00000041874, ENSMODP00000042291, ENSMODP00000042600, ENSMODP00000044118, ENSMODP00000044122, ENSMODP00000044380, FLVCR2, WFDC1, ENSMODP00000046231, MEST, ENSMODP00000048078, ENSMODP00000048669, ENSMODP00000048848, DRAM1, ENSMODP00000050882, ENSMODP00000052256, ENSMODP00000052380, ENSMODP00000052734, ENSMODP00000053226, ENSMODP00000053593, ENSMODP00000054020, ENSMODP00000054202, ENSMODP00000055851, ENSMODP00000056100, ENSMODP00000056826, ENSMODP00000057104, ENSMODP00000058052, FICD, ENSMODP00000058407, GPR173, FLVCR1, ASB4, ENSMODP00000060215
Mixed, incl. Interleukin-7 signaling, and Protein patched/dispatched: GPR27, ZMYM3, PTCHD1, PTCHD3, PGBD5, HARBI1, ZIC1, QRICH1, PTCHD4, DISP3, RAG2, RAG1, GPR85, F6UUP3_MONDO, K7DZQ5_MONDO, K7E044_MONDO, K7E252_MONDO, K7E263_MONDO, K7E3Q4_MONDO, ENSMODP00000041392, ENSMODP00000041874, ENSMODP00000042600, ENSMODP00000044118, ENSMODP00000044122, ENSMODP00000044380, ENSMODP00000046231, ENSMODP00000048078, ENSMODP00000048669, ENSMODP00000048848, ENSMODP00000050882, ENSMODP00000052256, ENSMODP00000052380, ENSMODP00000053593, ENSMODP00000054020, ENSMODP00000054202, ENSMODP00000055851, ENSMODP00000056100, ENSMODP00000056826, ENSMODP00000057104, ENSMODP00000058052, FICD, ENSMODP00000058407, GPR173, ENSMODP00000060215
Interleukin-7 signaling, and Protein of unknown function DUF3504: ZMYM3, PGBD5, HARBI1, QRICH1, RAG2, RAG1, F6UUP3_MONDO, K7DZQ5_MONDO, K7E044_MONDO, K7E252_MONDO, K7E263_MONDO, K7E3Q4_MONDO, ENSMODP00000041392, ENSMODP00000041874, ENSMODP00000042600, ENSMODP00000044118, ENSMODP00000044380, ENSMODP00000048078, ENSMODP00000048669, ENSMODP00000048848, ENSMODP00000050882, ENSMODP00000052256, ENSMODP00000052380, ENSMODP00000054020, ENSMODP00000054202, ENSMODP00000055851, ENSMODP00000056826, ENSMODP00000057104, ENSMODP00000058052, ENSMODP00000058407, ENSMODP00000060215
Interleukin-7 signaling, and Protein of unknown function DUF3504: ZMYM3, PGBD5, HARBI1, QRICH1, RAG2, RAG1, K7E044_MONDO, K7E252_MONDO, K7E263_MONDO, ENSMODP00000041392, ENSMODP00000041874, ENSMODP00000042600, ENSMODP00000048669, ENSMODP00000052256, ENSMODP00000052380, ENSMODP00000060215
Histone H3-K79 methylation, and Super elongation complex: DOT1L, MLLT10, MLLT6, OCEL1, ENSMODP00000047510, ENSMODP00000050031
Interleukin-7 signaling, and Protein of unknown function DUF3504: ZMYM3, PGBD5, HARBI1, QRICH1, RAG2, RAG1, K7E252_MONDO, ENSMODP00000041392, ENSMODP00000041874, ENSMODP00000052256, ENSMODP00000052380
DNA recombinase complex, and Protein of unknown function DUF3504: ZMYM3, PGBD5, HARBI1, QRICH1, RAG2, RAG1
Mixed, incl. SWR1-complex protein 5/Craniofacial development protein 1/2, and Interleukin-7 signaling: F6UUP3_MONDO, K7DZQ5_MONDO, K7E3Q4_MONDO, ENSMODP00000048848, ENSMODP00000050882, ENSMODP00000054020, ENSMODP00000054202, ENSMODP00000056826, ENSMODP00000057104, ENSMODP00000058407
SWR1-complex protein 5/Craniofacial development protein 1/2, and Interleukin-7 signaling: F6UUP3_MONDO, K7DZQ5_MONDO, ENSMODP00000048848, ENSMODP00000050882, ENSMODP00000054202
Protein patched/dispatched, and Protein adenylylation: GPR27, PTCHD1, PTCHD3, ZIC1, PTCHD4, DISP3, GPR85, ENSMODP00000056100, FICD, GPR173
Short-term memory, and Protein adenylylation: PTCHD4, GPR85, ENSMODP00000056100, FICD, GPR173
Mixed, incl. Heme export, and Frag1/DRAM/Sfk1: LOXL4, MARCHF2, HTRA3, PLAGL1, BLCAP, F6X8T7_MONDO, FLVCR2, WFDC1, MEST, DRAM1, FLVCR1, ASB4
Mixed, incl. Heme export, and Frag1/DRAM/Sfk1: MARCHF2, PLAGL1, FLVCR2, MEST, DRAM1, FLVCR1
Mixed, incl. Peptidase S1C, and Lysyl oxidase: LOXL4, HTRA3, BLCAP, WFDC1, ASB4
Mixed, incl. Base-excision repair, and Protein of unknown function DUF4464: ADGRA3, ARMH1, DOK3, SEMA4F, WBP1, ENKD1, SHISAL1, USP47, WDR11, LANCL2, ARMH3, FBXW4, DPCD, KAZALD1, C4H1orf216, ANKRD50, TMEM33, BEND4, SHISA3, CHIC2, F6SPZ7_MONDO, SYTL5, LANCL3, C7orf25, XKR9, K7DZ61_MONDO, K7DZA5_MONDO, K7DZN7_MONDO, K7DZS8_MONDO, K7E0B7_MONDO, K7E0K6_MONDO, K7E1B4_MONDO, K7E1U2_MONDO, K7E1Y2_MONDO, VOPP1, K7E285_MONDO, K7E2C7_MONDO, K7E2S2_MONDO, K7E3D8_MONDO, K7E3P2_MONDO, K7E3P6_MONDO, K7E3X2_MONDO, RANBP17, K7E4C7_MONDO, ARMH2, K7E4U5_MONDO, K7E5S8_MONDO, K7E6B6_MONDO, C5H4orf22, ENSMODP00000046788, STK17A, ENSMODP00000050671, PRRG1, POLL, SPPL2A, ENSMODP00000057567, KCNIP4
Mixed, incl. Base-excision repair, and Protein of unknown function DUF4464: ADGRA3, ARMH1, DOK3, SEMA4F, WBP1, ENKD1, SHISAL1, USP47, WDR11, LANCL2, ARMH3, FBXW4, DPCD, KAZALD1, C4H1orf216, ANKRD50, TMEM33, BEND4, SHISA3, CHIC2, F6SPZ7_MONDO, SYTL5, LANCL3, C7orf25, XKR9, K7DZ61_MONDO, K7DZA5_MONDO, K7DZN7_MONDO, K7DZS8_MONDO, K7E0B7_MONDO, K7E0K6_MONDO, K7E1B4_MONDO, VOPP1, K7E285_MONDO, K7E2S2_MONDO, K7E3P2_MONDO, K7E3P6_MONDO, K7E3X2_MONDO, RANBP17, K7E4C7_MONDO, ARMH2, K7E5S8_MONDO, K7E6B6_MONDO, C5H4orf22, ENSMODP00000046788, STK17A, ENSMODP00000050671, PRRG1, POLL, SPPL2A, ENSMODP00000057567, KCNIP4
Mixed, incl. Base-excision repair, and Protein of unknown function DUF4464: ADGRA3, ARMH1, DOK3, SEMA4F, WBP1, ENKD1, SHISAL1, USP47, WDR11, LANCL2, ARMH3, FBXW4, DPCD, KAZALD1, C4H1orf216, ANKRD50, TMEM33, BEND4, SHISA3, CHIC2, F6SPZ7_MONDO, SYTL5, LANCL3, C7orf25, XKR9, K7DZ61_MONDO, K7DZA5_MONDO, K7DZN7_MONDO, K7E0K6_MONDO, K7E1B4_MONDO, VOPP1, K7E285_MONDO, K7E2S2_MONDO, K7E3P2_MONDO, K7E3P6_MONDO, K7E3X2_MONDO, RANBP17, K7E4C7_MONDO, ARMH2, K7E6B6_MONDO, C5H4orf22, STK17A, PRRG1, POLL, SPPL2A, ENSMODP00000057567, KCNIP4
Mixed, incl. Base-excision repair, and Protein of unknown function DUF4464: ADGRA3, ARMH1, DOK3, SEMA4F, WBP1, ENKD1, SHISAL1, USP47, WDR11, LANCL2, ARMH3, FBXW4, DPCD, KAZALD1, C4H1orf216, ANKRD50, TMEM33, BEND4, SHISA3, CHIC2, F6SPZ7_MONDO, SYTL5, LANCL3, C7orf25, XKR9, K7DZ61_MONDO, K7E0K6_MONDO, VOPP1, K7E285_MONDO, K7E2S2_MONDO, K7E3P6_MONDO, RANBP17, K7E4C7_MONDO, ARMH2, K7E6B6_MONDO, C5H4orf22, STK17A, PRRG1, POLL, SPPL2A, ENSMODP00000057567, KCNIP4
Mostly uncharacterized, incl. DNA polymerase family X, beta-like, and Insulin-like growth factor binding protein: ADGRA3, ARMH1, DOK3, SEMA4F, WDR11, ARMH3, FBXW4, KAZALD1, C4H1orf216, ANKRD50, XKR9, K7DZ61_MONDO, K7E285_MONDO, K7E3P6_MONDO, RANBP17, ARMH2, K7E6B6_MONDO, POLL, KCNIP4
Mostly uncharacterized, incl. DNA polymerase family X, beta-like, and Insulin-like growth factor binding protein: ADGRA3, ARMH1, DOK3, SEMA4F, WDR11, ARMH3, FBXW4, KAZALD1, ANKRD50, XKR9, RANBP17, ARMH2, POLL, KCNIP4
Mixed, incl. DNA polymerase family X, beta-like, and Vesicle tethering to Golgi: ADGRA3, SEMA4F, WDR11, ANKRD50, POLL, KCNIP4
snRNA-activating protein complex, and snRNA-activating protein complex subunit 5: SNAPC2, SNAPC1, SNAPC3, SNAPC4, SNAPC5
Mixed, incl. Insulin-like growth factor binding protein, and Phosphatidylserine exposure on apoptotic cell surface: ARMH1, ARMH3, FBXW4, KAZALD1, XKR9, ARMH2
Mixed, incl. Protein of unknown function DUF4464, and LanC-like protein, eukaryotic: WBP1, ENKD1, SHISAL1, USP47, LANCL2, DPCD, TMEM33, BEND4, SHISA3, CHIC2, F6SPZ7_MONDO, SYTL5, LANCL3, C7orf25, VOPP1, C5H4orf22, STK17A, PRRG1, SPPL2A
Mixed, incl. Wnt and FGF inhibitory regulator, and Cysteine-rich hydrophobic domain-containing protein 1/2: WBP1, SHISAL1, TMEM33, BEND4, SHISA3, CHIC2, VOPP1
Mixed, incl. LanC-like protein, eukaryotic, and Third ventricle development: DPCD, LANCL3, C7orf25, STK17A, SPPL2A
Mixed, incl. Phox-associated domain, and W2 domain: SNX13, BZW2, ARPP21, TMEM218, MOB3A, DNTT, SNX25, CDKL4, C2orf69, KCTD18, BVES, SNX14, CDKL2, K7DZM5_MONDO, K7DZT5_MONDO, ENSMODP00000039092, K7E180_MONDO, TMEM167B, K7E477_MONDO, K7E4T0_MONDO, K7E4U4_MONDO, K7E5J4_MONDO, K7E5L2_MONDO, ENSMODP00000042671, CDKL3, CSKMT, ANKRD10, ENSMODP00000049536, ENSMODP00000050410, BZW1
Mixed, incl. Phox-associated domain, and W2 domain: SNX13, BZW2, ARPP21, TMEM218, MOB3A, DNTT, SNX25, CDKL4, C2orf69, KCTD18, BVES, SNX14, CDKL2, K7DZM5_MONDO, K7DZT5_MONDO, TMEM167B, K7E477_MONDO, K7E4U4_MONDO, K7E5L2_MONDO, ENSMODP00000042671, CDKL3, CSKMT, ANKRD10, ENSMODP00000049536, BZW1
Mixed, incl. Phox-associated domain, and W2 domain: SNX13, BZW2, ARPP21, TMEM218, MOB3A, DNTT, SNX25, CDKL4, C2orf69, KCTD18, BVES, SNX14, CDKL2, TMEM167B, ENSMODP00000042671, CDKL3, CSKMT, ANKRD10, ENSMODP00000049536, BZW1
Mixed, incl. Cyclin-dependent protein kinase activity, and DNA polymerase X family: ARPP21, TMEM218, MOB3A, DNTT, SNX25, CDKL4, BVES, CDKL2, CDKL3, ANKRD10, ENSMODP00000049536
Mixed, incl. Sinoatrial node cell differentiation, and PXA domain: SNX25, BVES, CDKL2, CDKL3, ANKRD10
Phox-associated domain, and BZW1/2, W2 domain: SNX13, SNX14, TMEM167B, CSKMT, BZW1
Mixed, incl. SAGA-type complex, and NR1H3 & NR1H2 regulate gene expression linked to cholesterol transport and efflux: TADA1, ATXN7L2, RNF213, GPA33, TADA2A, DR1, TADA3, KAT14, LOC100015945, GPS2, COL6A3, TAF6L, USP44, SUPT20H, F6RN57_MONDO, HDAC3, USP3, ATXN7L3, USP49, NR1D1, YEATS2, AIM1L, TAF1B, F6WFD2_MONDO, SUPT7L, KMT2E, ATXN7L1, SUPT3H, GAS2L2, TBL1XR1, H9H985_MONDO, F7F1P0_MONDO, F6U085_MONDO, KAT2A, ATXN7, NCOR2, ENSMODP00000044280, ENSMODP00000045507, ENSMODP00000047215, DST, NCOR1, ENSMODP00000050147, MBIP, TBL1X, FRS3, TRRAP, ENSMODP00000053931, ENSMODP00000053955, ENSMODP00000053978, ZZZ3, USP22, SGF29, TADA2B, ENSMODP00000059695, ENSMODP00000060383, TAF9
Mixed, incl. SAGA-type complex, and NR1H3 & NR1H2 regulate gene expression linked to cholesterol transport and efflux: TADA1, ATXN7L2, GPA33, TADA2A, DR1, TADA3, KAT14, GPS2, COL6A3, TAF6L, USP44, SUPT20H, F6RN57_MONDO, HDAC3, USP3, ATXN7L3, USP49, NR1D1, YEATS2, AIM1L, TAF1B, F6WFD2_MONDO, SUPT7L, KMT2E, ATXN7L1, SUPT3H, GAS2L2, TBL1XR1, H9H985_MONDO, F7F1P0_MONDO, KAT2A, ATXN7, NCOR2, ENSMODP00000044280, ENSMODP00000045507, DST, NCOR1, ENSMODP00000050147, MBIP, TBL1X, FRS3, TRRAP, ENSMODP00000053955, ENSMODP00000053978, ZZZ3, USP22, SGF29, TADA2B, ENSMODP00000059695, ENSMODP00000060383, TAF9
SAGA-type complex, and NR1H3 & NR1H2 regulate gene expression linked to cholesterol transport and efflux: TADA1, ATXN7L2, TADA2A, DR1, TADA3, KAT14, GPS2, TAF6L, USP44, SUPT20H, F6RN57_MONDO, HDAC3, USP3, ATXN7L3, USP49, NR1D1, YEATS2, TAF1B, SUPT7L, KMT2E, ATXN7L1, SUPT3H, TBL1XR1, H9H985_MONDO, F7F1P0_MONDO, KAT2A, ATXN7, NCOR2, ENSMODP00000044280, ENSMODP00000045507, DST, NCOR1, ENSMODP00000050147, MBIP, TBL1X, FRS3, TRRAP, ENSMODP00000053978, ZZZ3, USP22, SGF29, TADA2B, ENSMODP00000059695, TAF9
Mixed, incl. SAGA complex, and NR1H3 & NR1H2 regulate gene expression linked to cholesterol transport and efflux: TADA1, ATXN7L2, TADA2A, TADA3, GPS2, TAF6L, USP44, SUPT20H, HDAC3, USP3, ATXN7L3, USP49, NR1D1, TAF1B, SUPT7L, KMT2E, ATXN7L1, SUPT3H, TBL1XR1, H9H985_MONDO, KAT2A, ATXN7, NCOR2, ENSMODP00000044280, ENSMODP00000045507, DST, NCOR1, TBL1X, FRS3, TRRAP, ENSMODP00000053978, USP22, SGF29, TADA2B, ENSMODP00000059695, TAF9
SAGA complex, and NR1H3 & NR1H2 regulate gene expression linked to cholesterol transport and efflux: TADA1, ATXN7L2, TADA2A, TADA3, GPS2, TAF6L, USP44, SUPT20H, HDAC3, USP3, ATXN7L3, NR1D1, TAF1B, SUPT7L, KMT2E, ATXN7L1, SUPT3H, TBL1XR1, H9H985_MONDO, KAT2A, ATXN7, NCOR2, ENSMODP00000045507, NCOR1, TBL1X, TRRAP, USP22, SGF29, TADA2B, TAF9
Mixed, incl. Thyroid cancer protein 1, and Deubiquitinating enzyme MINDY-3/4: CCDC88C, LEXM, AVPI1, TRIM16, MINDY3, AAMP, H9H8C4_MONDO, TBXA2R, F6T4H5_MONDO, TMEM45A, PPDPFL, PALM2AKAP2, ZNF48, SNX22, PTGDR2, TMEM253, ZNF385C, KNCN, PTTG1IP, CYB561D1
Mixed, incl. Thyroid cancer protein 1, and Deubiquitinating enzyme MINDY-3/4: AVPI1, TRIM16, MINDY3, AAMP, H9H8C4_MONDO, TBXA2R, F6T4H5_MONDO, TMEM45A, ZNF48, PTGDR2, TMEM253, KNCN
Mixed, incl. Deubiquitinating enzyme MINDY-3/4, and Transmembrane protein 45: MINDY3, AAMP, H9H8C4_MONDO, TBXA2R, TMEM45A, ZNF48, PTGDR2
